A0A8I6GFV1
Organism: Rattus norvegicus (translated from human by orthology)
Identifier: A0A8I6GFV1

Regulation collected from pathway and interaction resources:
1. A0A8I6GCB5 activates A0A8I6GFV1 [SPIKE; PMID 12209154]
2. A6JB34 activates A0A8I6GFV1 [SPIKE; PMID 12209154]
3. Signalling regulators without a cited paper, each activates A0A8I6GFV1: Capn1, Cd40lg, Scyl1, Traf2 [KEGG]
4. Ctnnb1 represses transcription of A0A8I6GFV1 [TFactS; PMID 15979100]
5. Foxp3 regulates transcription of A0A8I6GFV1 [HTRIdb; PMID 20554955]
6. Tshz3 represses transcription of A0A8I6GFV1 [SIGNOR; PMID 19343227]
7. Binding partners, no direction known: A0A8I6GFV1 [HINT, HPRD; PMID 32109412, 37993712, 37993714, 10872455]; Il18 [HINT, HPRD, InnateDB; PMID 12096920, 15326478, 37993712, 37993714, 9121587]